Lysine biosynthesis in Haloquadratum walsbyi C23
Subsystem of KBase model GCF_000237865.1, a genome-scale metabolic model of Haloquadratum walsbyi C23. It holds 7 reactions and 3 genes.
The model file names no subsystems; reactions are grouped by the subsystem or pathway that their identifiers have in BiGG, VMH, KEGG or MetaCyc, so a group may be only a fragment of its pathway.

1. LL-2,6-Diaminoheptanedioate 2-epimerase (rxn01974_c0), EC 5.1.1.7
   LL-2,6-Diaminopimelate ⇌ meso-2,6-Diaminopimelate  (cytosol)
   Genes: dapF

2. meso-2,6-diaminoheptanedioate carboxy-lyase (L-lysine-forming) (rxn00313_c0), EC 4.1.1.20
   H+ + meso-2,6-Diaminopimelate → CO2 + L-Lysine  (cytosol)
   Genes: lysA

3. UDP-N-acetylmuramoyl-L-alanyl-D-glutamate:(L)-meso-2,6-diaminoheptanedioate gamma-ligase (ADP-forming) (rxn02011_c0), EC 6.3.2.13
   ATP + meso-2,6-Diaminopimelate + UDP-N-acetylmuramoyl-L-alanyl-D-glutamate → ADP + Phosphate + H+ + UDP-N-acetylmuramoyl-L-alanyl-D-gamma-glutamyl-meso-2-6-diaminopimelate  (cytosol)

4. UDP-N-acetylmuramoyl-L-alanyl-D-glutamyl-meso-2,6-diaminoheptanedioate:D-alanyl-D-alanine ligase(ADP-forming) (rxn03164_c0), EC 6.3.2.10, 6.3.2.15
   ATP + Ala-Ala + UDP-N-acetylmuramoyl-L-alanyl-D-gamma-glutamyl-meso-2-6-diaminopimelate → ADP + Phosphate + H+ + UDP-N-acetylmuramoyl-L-alanyl-D-glutamyl-6-carboxy-L-lysyl-D-alanyl- D-alanine  (cytosol)

5. rxn03012 (rxn03012_c0), EC 3.5.99.-
   L-2-Amino-6-oxopimelate → H2O + H+ + tetrahydrodipicolinate  (cytosol)

6. Succinyl-CoA:2,3,4,5-tetrahydropyridine-2,6-dicarboxylate N-succinyltransferase (rxn03031_c0), EC 2.3.1.117
   CoA + N-Succinyl-L-2-amino-6-oxopimelate → H2O + Succinyl-CoA + tetrahydrodipicolinate  (cytosol)
   Genes: HQRW_RS02845

7. 2,3,4,5-Tetrahydrodipicolinate:NADP+ oxidoreductase (rxn02929_c0), EC 1.3.1.26
   NADPH + H+ + Dihydrodipicolinate → NADP + tetrahydrodipicolinate  (cytosol)

Genes: dapF, lysA, HQRW_RS02845